Organism: Durio zibethinus
Source: MapMan bin assignment (PLAZA 5.0)

Genes assigned to this bin (4):
Duzib106G0937, Duzib106G1426, Duzib114G0422, Duzib106G1601

MapMan bin: RNA biosynthesis > organelle machinery > RNA polymerase activities > plastid-encoded RNA polymerase (PEP) complex > essential co-factor components > component PAP10/TrxZ
Identifier: 15.6.1.2.2.10
Parent bin: RNA biosynthesis > organelle machinery > RNA polymerase activities > plastid-encoded RNA polymerase (PEP) complex > essential co-factor components
